Nucleotide metabolism > purines > ribonucleotide (RN) anabolism > aminoimidazole RN carboxylase
Marchantia polymorpha, MapMan bin assignment (PLAZA 5.0)

Identifier: 6.1.1.6
Parent bin: Nucleotide metabolism > purines > ribonucleotide (RN) anabolism

Genes assigned to this bin (1):
- Mapoly0046s0034
